# Limonene and pinene degradation - Alteromonas sp. Mac2
KEGG pathway alz00903
Organism: Alteromonas sp. Mac2 (Prokaryotes > Bacteria > other Gammaproteobacteria > Alteromonas)
Projected from a reference pathway through KEGG orthologs, so not all of it need apply to this organism.
Class: Metabolism > Metabolism of terpenoids and polyketides

## Reactions
(3S,6R)-6-Isopropenyl-3-methyl-2-oxo-oxepanone => (5R)-6-Hydroxy-5-isopropenyl-2-methylhexanoate. (3S,6R)-6-Isopropenyl-3-methyl-2-oxo-oxepanone + H2O <=> (5R)-6-Hydroxy-5-isopropenyl-2-methylhexanoate (R06391, EC 3.1.1.83). Catalysed by epsilon-lactone hydrolase: AV940_17770.
(4R,7R)-4-Isopropenyl-7-methyl-2-oxo-oxepanone => (3R)-6-Hydroxy-3-isopropenyl-heptanoate. (4R,7R)-4-Isopropenyl-7-methyl-2-oxo-oxepanone + H2O <=> (3R)-6-Hydroxy-3-isopropenyl-heptanoate (R06390, EC 3.1.1.83). Catalysed by epsilon-lactone hydrolase: AV940_17770.
Perillyl aldehyde => Perillic acid. Perillyl aldehyde + H2O + NAD+ <=> Perillic acid + NADH + H+ (R06366, EC 1.2.1.3). Catalysed by aldehyde dehydrogenase (NAD+): AV940_02510.
(3S,6S)-6-Isopropenyl-3-methyl-2-oxo-oxepanone => (5S)-6-Hydroxy-5-isopropenyl-2-methylhexanoate. (3S,6S)-6-Isopropenyl-3-methyl-2-oxo-oxepanone + H2O <=> (5S)-6-Hydroxy-5-isopropenyl-2-methylhexanoate (R06393, EC 3.1.1.83). Catalysed by epsilon-lactone hydrolase: AV940_17770.
(4S,7R)-4-Isopropenyl-7-methyl-2-oxo-oxepanone => (3S)-6-Hydroxy-3-isopropenyl-heptanoate. (4S,7R)-4-Isopropenyl-7-methyl-2-oxo-oxepanone + H2O <=> (3S)-6-Hydroxy-3-isopropenyl-heptanoate (R06392, EC 3.1.1.83). Catalysed by epsilon-lactone hydrolase: AV940_17770.
